AGORA2 Ruminococcus bromii ATCC 27255: genome-scale metabolic model of Ruminococcus bromii ATCC 27255 (version 2.01)
AGORA2 reconstructs the metabolism of human-associated microbes: drafts from KBase/ModelSEED refined with the DEMETER pipeline (Heinken et al. 2023, PMID 36658342).

The model has 838 reactions, 786 metabolites and 464 genes. Metabolites by compartment: cytosol 678, extracellular space 108.

Subsystems (reactions, genes):
- Exchange/demand reaction: 120, 106
- Transport, extracellular: 110, 48
- Glycerophospholipid metabolism: 105, 11
- Fatty acid synthesis: 87, 11
- Nucleotide interconversion: 28, 17
- Cell wall biosynthesis: 26, 18
- Glycolysis/gluconeogenesis: 22, 19
- Valine, leucine, and isoleucine metabolism: 19, 10
- Starch and sucrose metabolism: 19, 7
- Peptide metabolism: 18, 3
- Citric acid cycle: 14, 5
- Pyruvate metabolism: 13, 12
- Ubiquinone and other terpenoid-quinone biosynthesis: 12, 0
- NAD metabolism: 12, 7
- Arginine and proline metabolism: 11, 12
- Purine synthesis: 11, 11
- Methionine and cysteine metabolism: 11, 13
- Glycine, serine, alanine, and threonine metabolism: 11, 10
- Vitamin B12 metabolism: 10, 3
- Folate metabolism: 10, 6
- Pyrimidine synthesis: 10, 15
- Histidine metabolism: 10, 11
- Phenylalanine metabolism: 10, 12
- Aminosugar metabolism: 9, 11
- Terpenoid backbone biosynthesis: 9, 8
- Tryptophan metabolism: 8, 7
- Pyrimidine catabolism: 8, 5
- Pentose phosphate pathway: 8, 8
- CoA synthesis: 7, 4
- Alanine and aspartate metabolism: 7, 10
- Vitamin B6 metabolism: 6, 4
- Thiamine metabolism: 6, 9
- Urea cycle: 5, 4
- Sulfur metabolism: 5, 6
- Glutamate metabolism: 5, 7
- Lysine metabolism: 4, 4
- Nucleotide salvage pathway: 4, 3
- Reactions with no subsystem: 4, 1
- Heme synthesis: 4, 4
- Galactose metabolism: 4, 6
- Propanoate metabolism: 3, 5
- Cholesterol metabolism: 3, 2
- Vitamin B2 metabolism: 3, 2
- Unassigned: 3, 3
- Tyrosine metabolism: 3, 5
- Purine catabolism: 2, 3
- Fatty acid oxidation: 2, 4
- Biotin metabolism: 2, 5
- Glutathione metabolism: 2, 3
- Fructose and mannose metabolism: 2, 3
- tRNA Charging: 2, 2
- Glyoxylate and dicarboxylate metabolism: 2, 4
- Benzoate degradation: 1, 2
- Miscellaneous: 1, 0
- Stickland reaction: 1, 0
- Squalene and cholesterol synthesis: 1, 0
- Oxidative phosphorylation: 1, 1
- Nucleotide sugar metabolism: 1, 2
- ROS detoxification: 1, 3